Fructose and mannose metabolism in Pasteurella canis
Subsystem of 753.27 (emmamglass/Bacterial_Pathogens_GENRE_Database), a genome-scale metabolic model of Pasteurella canis. It holds 11 reactions and 19 genes.
The model file names no subsystems; reactions are grouped by the subsystem or pathway that their identifiers have in BiGG, VMH, KEGG or MetaCyc, so a group may be only a fragment of its pathway.
Identifiers like dat:HRM2_08670 are KEGG genes, often of other species, which seem to stand in for this genome's matching genes.

reaction | equation | compartment | EC | gene rule | PMID
Protein-N(pai)-phosphohistidine:sugar N(pai)-phosphotransferase | D-Mannitol + Protein N-pros-phosphohistidine <=> 1-O-phosphonato-D-mannitol + Protein histidine | cytosol | 2.7.1.69 | dat:HRM2_08670 or dzc:W909_00235 | -
Protein-N(pai)-phosphohistidine:sugar N(pai)-phosphotransferase | beta-D-Mannose + Protein N-pros-phosphohistidine <=> D-mannose-6-phosphate + Protein histidine | cytosol | 2.7.1.69 | pdag:4362423_01123 or pdag:4362423_01124 or pmu:PM0832 | -
D-mannose-6-phosphate aldose-ketose-isomerase | D-mannose-6-phosphate <=> 6-O-phosphonato-beta-D-fructofuranose | cytosol | 5.3.1.8 | pmu:PM0829 | -
ATP:D-fructose 6-phosphotransferase | ATP + D-Fructose <=> 6-O-phosphonato-beta-D-fructofuranose + ADP + H+ | cytosol | 2.7.1.1, 2.7.1.4 | pdag:4362423_01914 or gle:CJD39_11375 | -
D-Mannose 6-phosphate 1,6-phosphomutase | D-Mannose1-phosphate <=> D-mannose-6-phosphate | cytosol | 5.4.2.8 | pmu:PM1074 | -
Protein-N(pai)-phosphohistidine:sugar N(pai)-phosphotransferase | D-Fructose + Protein N-pros-phosphohistidine <=> D-fructose-1-phosphate + Protein histidine | cytosol | 2.7.1.69 | ssyr:SSYRP_v1c08530 or bhud:A6A11_00670 | -
Fructose-1-Phosphate Kinase | D-fructose-1-phosphate + ATP <=> D-fructose-1,6-bisphosphate + ADP + H+ | cytosol | 2.7.1.56 | pmp:Pmu_15390 | -
D-Fructose 1-phosphate D-glyceraldehyde-3-phosphate-lyase | D-fructose-1-phosphate <=> D-Glyceraldehyde + Glycerone-phosphate | cytosol | 4.1.2.13 | dov:DSCO28_33870 or pdag:4362423_01916 or pmp:Pmu_14730 | -
L-Fuculose-1-Phosphate Lactaldehyde-Lyase | L-Fuculose1-phosphate <=> L-Lactaldehyde + Glycerone-phosphate | cytosol | 4.1.2.17 | mear:Mpt1_c11240 | -
D-Allose-6-Phosphate Aldose-Ketose-Isomerase | D-Allose 6-phosphate <=> Allulose 6-phosphate | cytosol | 5.3.1.- | pmu:PM1645 or pcay:FRD00_24375 | -
beta-D-Fructan fructohydrolase | Levan + H2O <=> D-Fructose | cytosol | 3.2.1.80 | marf:CJ739_2575 | -

Genes: pmp:Pmu_15390, pdag:4362423_01914, gle:CJD39_11375, dat:HRM2_08670, dzc:W909_00235, dov:DSCO28_33870, pdag:4362423_01916, pmp:Pmu_14730, pmu:PM0829, pdag:4362423_01123, pdag:4362423_01124, pmu:PM0832, mear:Mpt1_c11240, pmu:PM1074, pmu:PM1645, pcay:FRD00_24375, ssyr:SSYRP_v1c08530, bhud:A6A11_00670, marf:CJ739_2575